Pathway: ABC transporters - Corynebacterium epidermidicanis
KEGG pathway cei02010
Organism: Corynebacterium epidermidicanis (Prokaryotes > Bacteria > Actinomycetota > Corynebacterium)
Projected from a reference pathway through KEGG orthologs, so not all of it need apply to this organism.
Class: Environmental Information Processing > Membrane transport

Interactions and regulation (reference wiring, genes placed by orthology)
- Orthophosphate is linked to the complex of pstB + pstA1 + pstC2 + pstS3 (relation type not given).
- Lipopolysaccharide is linked to the complex of CEPID_01030 [wzt] + CEPID_01035 [wzm] (relation type not given).
- Teichoic acid is linked to the complex of CEPID_00685 [tagH] + CEPID_00680 [tagG] (relation type not given).
- Hemine is linked to the complex of CEPID_07755 [hrtA] + CEPID_07750 [hrtB] (relation type not given).
- Fe3+ is linked to the complex of potA/CEPID_09285 [afuC] + CEPID_09290 [afuB]/CEPID_09415 [afuB] + CEPID_09295 [afuA]/CEPID_09425 [afuA] (relation type not given).
- L-Glutamate is linked to the complex of CEPID_07465 [gluA] + CEPID_07480 [gluD] + gluC + gluB (relation type not given).
- Maltose/Maltodextrin is linked to sugC (relation type not given).
- Galactose oligosaccharide/Cyclomaltodextrin/Maltodextrin is linked to sugC (relation type not given).
- Melibiose/Raffinose/Isomaltotriose is linked to sugC (relation type not given).
- Mannitol/D-Sorbitol is linked to sugC (relation type not given).
- D-Methionine is linked to the complex of metN + CEPID_02600 [metI] + metQ2/CEPID_00755 [metQ] (relation type not given).
- Sucrose/Maltose/alpha,alpha-Trehalose is linked to sugC (relation type not given).
- Oligopeptide is linked to the complex of dppD + CEPID_04640 [oppC] + CEPID_04635 [oppB] + CEPID_04630 [oppA] (relation type not given).
- alpha,alpha-Trehalose/Maltose is linked to the complex of sugB + CEPID_03185 [thuF] + CEPID_03190 [thuE] (relation type not given).
- Glutathione is linked to the complex of CEPID_07915 [gsiA] + CEPID_07910 [gsiD] + oppB1 + CEPID_07920 [gsiB] (relation type not given).
- Cellobiose is linked to sugC (relation type not given).
- alpha-1,5-L-Arabinobiose/alpha-1,5-L-Arabinotriose/alpha-1,5-L-Arabinotetraose is linked to sugC (relation type not given).
- Chitobiose is linked to sugC (relation type not given).
- Coelichelin/Fe-enterobactin is linked to the complex of frgD/fecS + CEPID_00475 [fepD] + fepC + fagB (relation type not given).
- D-Glucose/D-Mannose is linked to sugC (relation type not given).
- Cobalt ion is linked to the complex of CEPID_05215 [cbiQ] + cbiM + CEPID_05220 [cbiO] + CEPID_05210 [cbiN] (relation type not given).
- Nickel is linked to the complex of CEPID_05215 [cbiQ] + cbiM + CEPID_05220 [cbiO] (relation type not given).
- Biotin is linked to the complex of bioN + bioM + CEPID_07500 [bioY] (relation type not given).
- Biotin is linked to the complex of CEPID_01645 [ecfT]/CEPID_04615 [ecfT] + CEPID_07500 [bioY] (relation type not given).
- sn-Glycerol 3-phosphate is linked to the complex of ugpC + CEPID_09960 [ugpE] + CEPID_09965 [ugpA] + ugpB (relation type not given).

Genes
- CEPID_09295: ABC-type Fe3+ transport system, periplasmic component [K02012]
- CEPID_09425: ABC-type Fe3+ transport system, periplasmic component [K02012]
- CEPID_09290: ABC-type Fe3+ transport system, permease component [K02011]
- CEPID_09415: ABC-type Fe3+ transport system, permease component [K02011]
- potA (CEPID_09420): ABC-type spermidine/putrescine transport system, ATPase component [K02010; EC 7.2.2.7]
- CEPID_09285: ABC-type spermidine/putrescine transport system, ATPase component [K02010; EC 7.2.2.7]
- sugC (CEPID_06440): ATPase component of ABC-type sugar transporter [K10112; EC 7.5.2.-]
- CEPID_03190: ABC-type sugar transport system, periplasmic component [K10236]
- CEPID_03185: permease component of ABC-type sugar transporter [K10237]
- sugB (CEPID_03180): ABC-type sugar transport system, permease component [K10238]
- ugpB (CEPID_09955): ABC-type sugar transport system, periplasmic component [K05813]
- CEPID_09965: carbohydrate ABC transporter membrane protein 1, CUT1 family [K05814]
- CEPID_09960: ABC-type sugar transport system, permease component [K05815]
- ugpC (CEPID_09950): ATPase component of ABC-type sugar transporter [K05816; EC 7.6.2.10]
- pstS3 (CEPID_10365): phosphate ABC transporter, phosphate-binding protein [K02040]
- pstC2 (CEPID_10360): phosphate ABC transporter, permease protein PstC [K02037]
- pstA1 (CEPID_10355): phosphate ABC transporter membrane protein 2, PhoT family [K02038]
- pstB (CEPID_10350): phosphate ABC transporter ATP-binding protein, PhoT family [K02036; EC 7.3.2.1]
- gluB (CEPID_07470): L-glutamate-binding protein [K10005]
- gluC (CEPID_07475): L-glutamate ABC transporter membrane protein [K10006]
- CEPID_07480: L-glutamate ABC transporter membrane protein [K10007]
- CEPID_07465: L-glutamate ABC transporter ATP-binding protein [K10008; EC 7.4.2.1]
- CEPID_00755: ABC-type metal ion transport system, periplasmic component/surface antigen [K02073]
- metQ2 (CEPID_02610): ABC-type metal ion transport system, periplasmic component/surface antigen [K02073]
- CEPID_02600: ABC-type metal ion transport system, permease component [K02072]
- metN (CEPID_02605): ABC-type metal ion transport system, ATPase component [K02071]
- CEPID_04630: ABC-type oligopeptide transport system, periplasmic component [K15580]
- CEPID_04635: ABC-type dipeptide/oligopeptide/nickel transport system, permease component [K15581]
- CEPID_04640: ABC-type dipeptide/oligopeptide/nickel transport system, permease component [K15582]
- dppD (CEPID_04645): putative peptide ABC transport system ATP-binding protein [K10823, K15583]
- CEPID_07920: ABC-type dipeptide transport system, periplasmic component [K13889]
- oppB1 (CEPID_07905): ABC-type dipeptide/oligopeptide/nickel transport system, permease component [K13890]
- CEPID_07910: ABC-type dipeptide/oligopeptide/nickel transport system, permease component [K13891]
- CEPID_07915: oligopeptide/dipeptide ABC transporter, ATP-binding protein [K13892]
- frgD (CEPID_00480): ABC-type Fe3+-hydroxamate transport system, periplasmic component [K25286]
- fecS (CEPID_09530): Periplasmic binding protein [K25286]
- CEPID_00475: ABC-type Fe3+-siderophore transport system, permease component [K23186]
- fagB (CEPID_00470): ABC-type enterobactin transport system, permease component [K23187]
- fepC (CEPID_00465): ABC-type cobalamin/Fe3+-siderophore transport system, ATPase component [K23188; EC 7.2.2.17, 7.2.2.-]
- CEPID_05210: ABC-type cobalt transport system, periplasmic component [K02009]
- cbiM (CEPID_05205): cobalamin biosynthesis protein CbiM [K02007]
- CEPID_05215: cobalt ABC transporter, permease protein CbiQ [K02008]
- CEPID_05220: cobalt transport protein ATP-binding subunit [K02006]
- CEPID_07500: hypothetical protein [K03523]
- bioN (CEPID_07510): ABC-type cobalt transport system, permease component CbiQ [K16783]
- bioM (CEPID_07505): ABC-type cobalt transport system, ATPase component [K16784; EC 7.6.2.-]
- CEPID_01645: hypothetical protein [K16785]
- CEPID_04615: ABC-type cobalt transport system, permease component CbiQ [K16785]
- CEPID_01035: ABC-type polysaccharide/polyol phosphate export systems, permease component [K09690]
- CEPID_01030: ABC-type polysaccharide/polyol phosphate transport system, ATPase component [K09691; EC 7.5.2.14]
- CEPID_00680: ABC-type polysaccharide/polyol phosphate export systems, permease component [K09692]
- CEPID_00685: ABC-type polysaccharide/polyol phosphate transport system, ATPase component [K09693; EC 7.5.2.4]
- CEPID_07750: FtsX-like permease family [K09813]
- CEPID_07755: ABC-type antimicrobial peptide transport system, ATPase component [K09814; EC 7.6.2.-]
- CEPID_00380: ABC-2 family transporter protein [K20460]
- CEPID_00385: hypothetical protein [K20461]
- CEPID_00375: ABC-type multidrug transport system, ATPase component [K20459]
- ftsX (CEPID_03520): cell division protein [K09811]
- ftsE (CEPID_03515): cell division ATP-binding protein FtsE [K09812]
